A KEGG organism pathway
Organism: Pseudoalteromonas piratica (Prokaryotes > Bacteria > other Gammaproteobacteria > Pseudoalteromonas)
The steps and any description are KEGG's general ones. This genome's genes are matched to them by orthology.

Reactions
* 3-Chloro-2-methyldienelactone => 3-Chloro-2-methylmaleylacetate. 3-Chloro-2-methyldienelactone + H2O <=> 3-Chloro-2-methylmaleylacetate (R09220, EC 3.1.1.45). Catalysed by carboxymethylenebutenolidase: OM33_18110.
* 2-Chloro-5-methyl-cis-dienelactone => 2-Chloro-5-methylmaleylacetate. 2-Chloro-5-methyl-cis-dienelactone + H2O <=> 2-Chloro-5-methylmaleylacetate (R09222, EC 3.1.1.45). Catalysed by carboxymethylenebutenolidase: OM33_18110.

The pathway described above: Toluene degradation - Pseudoalteromonas piratica
KEGG pathway pseo00623
Class: Metabolism > Xenobiotics biodegradation and metabolism
